Glycosylphosphatidylinositol-anchor biosynthesis in Melanomma pulvis-pyrius CBS 109.77

Class: Glycolipid biosynthesis. Proteins placed by automatic annotation (unreviewed entries).

Other members. Genes: K505DRAFT_380734 (A0A6A6WNP7), K505DRAFT_368392 (A0A6A6WQS7), K505DRAFT_411303 (A0A6A6WUV7), K505DRAFT_365129 (A0A6A6X1D0), K505DRAFT_409334 (A0A6A6X4K9), K505DRAFT_276327 (A0A6A6XBF0), K505DRAFT_305027 (A0A6A6XBN2), K505DRAFT_374858 (A0A6A6XCY2), K505DRAFT_273115 (A0A6A6XG22), K505DRAFT_359784 (A0A6A6XJY8), K505DRAFT_236882 (A0A6A6XML8), K505DRAFT_371720 (A0A6A6XQF9), K505DRAFT_356782 (A0A6A6XRX0), K505DRAFT_320632 (A0A6A6XV13), K505DRAFT_320318 (A0A6A6XVU0)
